Organism: Nocardioides dokdonensis FR1436. Proteins placed by automatic annotation (unreviewed entries).

Sub-pathway: NH(3) and pyruvate from L-alanine
Step 1 of 1: alanine dehydrogenase (EC 1.4.1.1). Genes: ald_3 (I601_3081, A0A1A9GMH6)
  L-alanine + NAD(+) + H2O = pyruvate + NH4(+) + NADH + H(+) [RHEA:18405]

Pathway: L-alanine degradation via dehydrogenase pathway (amino-acid degradation) in Nocardioides dokdonensis FR1436.
